# Clade-specific metabolism > Brassicaceae > glucosinolate biosynthesis

Organism: Amborella trichopoda
Source: MapMan bin assignment (PLAZA 5.0)

Clade-specific metabolism > Brassicaceae > glucosinolate biosynthesis > secondary modifications (1):
ATR0807G069

Clade-specific metabolism > Brassicaceae > glucosinolate biosynthesis > methylthioalkylmalate isomerase heterodimer (3):
- ATR0693G400
- ATR0787G024
- ATR0787G215

Clade-specific metabolism > Brassicaceae > glucosinolate biosynthesis > methylthioalkylmalate dehydrogenase (IPMDH) (1):
ATR0165G046

Clade-specific metabolism > Brassicaceae > glucosinolate biosynthesis > benzenic and indolic core structure (1):
ATR0763G109

Clade-specific metabolism > Brassicaceae > glucosinolate biosynthesis > gamma-glutamyl peptidase (7):
ATR0325G001, ATR0626G387, ATR0626G285, ATR0626G010, ATR0626G288, ATR0262G001, ATR0580G401

Identifier: 30.1.1
Parent bin: Clade-specific metabolism > Brassicaceae
Child terms with annotated genes: Clade-specific metabolism > Brassicaceae > glucosinolate biosynthesis > secondary modifications (1); Clade-specific metabolism > Brassicaceae > glucosinolate biosynthesis > methylthioalkylmalate isomerase heterodimer (3); Clade-specific metabolism > Brassicaceae > glucosinolate biosynthesis > methylthioalkylmalate dehydrogenase (IPMDH) (1); Clade-specific metabolism > Brassicaceae > glucosinolate biosynthesis > benzenic and indolic core structure (1); Clade-specific metabolism > Brassicaceae > glucosinolate biosynthesis > gamma-glutamyl peptidase (7)
